AGORA2 Megamonas funiformis YIT 11815: Fructose and mannose metabolism
Organism: Megamonas funiformis YIT 11815
16 reactions and 21 genes.
Reactions are grouped by the subsystem they have in other AGORA2 strains.

reaction | equation | compartment | EC | gene rule | PMID
FBA2: D-Fructose 1-Phosphate D-Glyceraldehyde-3-Phosphate-Lyase | D-Fructose 1-phosphate ⇌ Dihydroxyacetone phosphate + D-Glyceraldehyde | cytoplasm | 4.1.2.13 | g.27486.CDS.1388 or g.27486.CDS.1286 or g.27486.CDS.33 or g.27486.CDS.1332 | -
RMPA: Rhamnulose-1-phosphate aldolase | L-Rhamnulose 1-phosphate ⇌ Dihydroxyacetone phosphate + (S)-lactaldehyde | cytoplasm | 4.1.2.19 | g.27486.CDS.2332 | -
TRIOK: Triokinase | ATP + D-Glyceraldehyde → ADP + Glyceraldehyde 3-phosphate + H+ | cytoplasm | 2.7.1.28 | g.27486.CDS.2398 | -
FCI: L-fucose isomerase | L-fucose ⇌ L-fuculose | cytoplasm | 5.3.1.25 | g.27486.CDS.2134 | -
FK: Fucokinase | ATP + L-fucose → ADP + L-Fucose 1-phosphate + H+ | cytoplasm | 2.7.1.52 | g.27486.CDS.1854 | -
HEX4: Hexokinase (D-Mannose:ATP) | ATP + D-Mannose → ADP + H+ + D-Mannose 6-phosphate | cytoplasm | 2.7.1.1, 2.7.1.7 | - | -
MAN6PI: Mannose-6-Phosphate Isomerase | D-Mannose 6-phosphate ⇌ D-Fructose 6-phosphate | cytoplasm | 5.3.1.8 | g.27486.CDS.1770 | -
M1PD: mannitol-1-phosphate 5-dehydrogenase | D-Mannitol 1-phosphate + NAD+ ⇌ D-Fructose 6-phosphate + H+ + NADH | cytoplasm | 1.1.1.17 | g.27486.CDS.2378 or g.27486.CDS.2378 | -
SBTPD: sorbitol-6-phosphate dehydrogenase | NAD+ + D-Sorbitol 6-phosphate ⇌ D-Fructose 6-phosphate + H+ + NADH | cytoplasm | 1.1.1.140 | g.27486.CDS.1265 or g.27486.CDS.1265 | -
PMANM: Phosphomannomutase | D-Mannose 1-phosphate ⇌ D-Mannose 6-phosphate | cytoplasm | 5.4.2.8 | g.27486.CDS.2325 or g.27486.CDS.1272 | -
MAN1PT2: Mannose-1-Phosphate Guanylyltransferase (GDP) | GDP + H+ + D-Mannose 1-phosphate → GDP-alpha-D-mannose(2-) + phosphate | cytoplasm | 2.7.7.22 | g.27486.CDS.2032 or g.27486.CDS.2032 | -
MANA4: Alpha-galactosidase (EC 3.2.1.22) | H2O + mannotriose (beta-1,4) ⇌ D-Galactose + Melibiose | cytoplasm | 3.2.1.22 | g.27486.CDS.1943 or g.27486.CDS.123 or g.27486.CDS.1959 or g.27486.CDS.2418 | -
RMK: rhamnulokinase | ATP + L-Rhamnulose → ADP + H+ + L-Rhamnulose 1-phosphate | cytoplasm | 2.7.1.5 | g.27486.CDS.246 | -
SBTD_D2: D-Sorbitol Dehydrogenase (D-Fructose Producing) | NAD+ + D-glucitol → D-Fructose + H+ + NADH | cytoplasm | 1.1.1.14, 1.1.1.15 | g.27486.CDS.1229 | -
HEX7: Hexokinase (D-Fructose:ATP) | ATP + D-Fructose → ADP + D-Fructose 6-phosphate + H+ | cytoplasm | 2.7.1.1, 2.7.1.4 | - | -
XYLI2: xylose isomerase | D-glucose ⇌ D-Fructose | cytoplasm | 5.3.1.5 | g.27486.CDS.2388 | -